A KEGG organism pathway
Organism: Bacteroides xylanisolvens (Prokaryotes > Bacteria > Bacteroidota > Bacteroides)
Genes are placed on KEGG's reference pathway by orthology. The organism may not use every step.

Reactions:
D-Glucose => D-Glucose 6-phosphate. ATP + D-Glucose <=> ADP + D-Glucose 6-phosphate (R00299, EC 2.7.1.1, 2.7.1.2). Catalysed by hexokinase: BXY_18040; glucokinase: BXY_11840, BXY_17300, BXY_26120, BXY_37610.

The pathway described above: Neomycin, kanamycin and gentamicin biosynthesis - Bacteroides xylanisolvens
KEGG pathway bxy00524
Class: Metabolism > Biosynthesis of other secondary metabolites
